Tryptophan metabolism in Yersinia bercovieri ATCC 43970
Subsystem of AGORA2 Yersinia bercovieri ATCC 43970, a genome-scale metabolic model of Yersinia bercovieri ATCC 43970, version 2.01. It holds 13 reactions and 15 genes.

1. 5-Hydroxy-L-Tryptophan Decarboxy-Lyase (5HLTDL), EC 4.1.1.28
   5-hydroxy-L-tryptophan + proton → Carbon dioxide + Serotonin  (cytosol)
   Genes: g.1013.peg.1979

2. 5-Hydroxykynurenamine Decarboxy-Lyase (5HXKYNDCL), EC 4.1.1.28
   5-hydroxykynurenine + proton → 5-Hydroxykynurenamine + Carbon dioxide  (cytosol)
   Genes: g.1013.peg.1979

3. Acetyl Coenzyme A C-Acetyltransferase (ACACT1r), EC 2.3.1.9
   2 Acetyl-CoA ⇌ Acetoacetyl-CoA + Coenzyme A  (cytosol)
   Genes: (g.1013.peg.649 or g.1013.peg.2727) or (g.1013.peg.649 or g.1013.peg.2727)

4. anthranilate synthase (ANS), EC 4.1.3.27
   chorismate + L-glutamine → anthranilate + L-glutamate + proton + Pyruvate  (cytosol)
   Genes: 349968.5.3709_2.peg or 349968.5.3710_1.peg

5. anthranilate phosphoribosyltransferase (ANPRT), EC 2.4.2.18
   anthranilate + 5-Phospho-alpha-D-ribose 1-diphosphate → Diphosphate + N-(5-Phospho-D-ribosyl)anthranilate  (cytosol)
   Genes: 349968.5.3708_5.peg or 349968.5.3973_5.peg

6. phosphoribosylanthranilate isomerase (PRAI), EC 5.3.1.24
   N-(5-Phospho-D-ribosyl)anthranilate ⇌ 1-(2-Carboxyphenylamino)-1-deoxy-D-ribulose 5-phosphate  (cytosol)
   Genes: 349968.5.3974_9_6.peg

7. indole-3-glycerol-phosphate synthase (IGPS), EC 4.1.1.48
   1-(2-Carboxyphenylamino)-1-deoxy-D-ribulose 5-phosphate + proton → C-(3-Indolyl)-glycerol 3-phosphate + Carbon dioxide + Water  (cytosol)
   Genes: 349968.5.3974_9_6.peg

8. tryptophan synthase (indoleglycerol phosphate) (TRPS1), EC 4.2.1.20
   C-(3-Indolyl)-glycerol 3-phosphate + L-serine → Glyceraldehyde 3-phosphate + Water + L-tryptophan  (cytosol)
   Genes: 349968.5.3975_11.peg or 349968.5.3976_10.peg

9. L-Tryptophan Decarboxy-Lyase (LTDCL), EC 4.1.1.28
   proton + L-tryptophan → Carbon dioxide + Tryptamine  (cytosol)
   Genes: g.1013.peg.1979

10. tryptophan transaminase (TRPTA), EC 2.6.1.27
   2-Oxoglutarate + L-tryptophan ⇌ L-glutamate + Indolepyruvate  (cytosol)
   Genes: 349968.5.peg.1930

11. tryptophan synthase (indoleglycerol phosphate) (TRPS3), EC 4.1.2.8, 4.2.1.20
   C-(3-Indolyl)-glycerol 3-phosphate → Glyceraldehyde 3-phosphate + Indole  (cytosol)
   Genes: 349968.3.peg.3783 or 349968.3.peg.3784

12. tryptophan synthase (indole) (TRPS2), EC 4.2.1.122, 4.2.1.20
   Indole + L-serine → Water + L-tryptophan  (cytosol)
   Genes: 349968.3.peg.3783 or 349968.3.peg.3784

13. anthranilate synthase 2 (ANS2), EC 4.1.3.27
   chorismate + Ammonium → anthranilate + Water + proton + Pyruvate  (cytosol)
   Genes: 349968.3.peg.3458 or 349968.3.peg.3459

Genes: g.1013.peg.1979, g.1013.peg.649, g.1013.peg.2727, 349968.5.3708_5.peg, 349968.5.3973_5.peg, 349968.5.3709_2.peg, 349968.5.3710_1.peg, 349968.3.peg.3458, 349968.3.peg.3459, 349968.5.3974_9_6.peg, 349968.5.3975_11.peg, 349968.5.3976_10.peg, 349968.3.peg.3783, 349968.3.peg.3784, 349968.5.peg.1930